DNA damage response > DNA repair polymerase activities
Zea mays, MapMan bin assignment (MapMan store resource 537)

Identifier: 14.2
Parent bin: DNA damage response
Child terms with annotated genes: DNA damage response > DNA repair polymerase activities > DNA polymerase eta (POLH) (12); DNA damage response > DNA repair polymerase activities > DNA polymerase theta (TEB) (1); DNA damage response > DNA repair polymerase activities > DNA polymerase kappa (POLK) (1); DNA damage response > DNA repair polymerase activities > DNA polymerase lambda (POLL) (1); DNA damage response > DNA repair polymerase activities > DNA polymerase (REV1) (1); DNA damage response > DNA repair polymerase activities > DNA polymerase zeta heterodimer (1)

DNA damage response > DNA repair polymerase activities > DNA polymerase eta (POLH) (12):
- Zm00001d019198
- Zm00001d023711
- LOC103640146 (DNA polymerase eta)
- Zm00001d053264
- Zm00001d014511
- LOC103655706 (DNA polymerase eta)
- LOC103637777 (DNA polymerase eta pseudogene)
- LOC103645071 (DNA polymerase eta)
- LOC103648396 (DNA polymerase eta)
- Zm00001d014510
- Zm00001d037012
- LOC103651191 (DNA polymerase eta)

DNA damage response > DNA repair polymerase activities > DNA polymerase theta (TEB) (1):
LOC103640932

DNA damage response > DNA repair polymerase activities > DNA polymerase kappa (POLK) (1):
LOC100381652

DNA damage response > DNA repair polymerase activities > DNA polymerase lambda (POLL) (1):
LOC100383279

DNA damage response > DNA repair polymerase activities > DNA polymerase (REV1) (1):
LOC103626355

DNA damage response > DNA repair polymerase activities > DNA polymerase zeta heterodimer (1):
LOC103633541
